Pathway: Glycosphingolipid biosynthesis - globo and isoglobo series - Monopterus albus (swamp eel)
KEGG pathway malb00603
Organism: Monopterus albus (swamp eel) (Eukaryotes > Animals > Fishes > other Teleostei)
Projected from a reference pathway through KEGG orthologs, so not all of it need apply to this organism.
Class: Metabolism > Glycan biosynthesis and metabolism

Reactions
Lactosylceramide => iGb3-Cer. UDP-D-galactose + Lactosylceramide <=> UDP + iGb3-Cer (R11320, EC 2.4.1.87). Catalysed by alpha-1,3-galactosyltransferase 2: 109958978.
iGb4-Cer => (Gal)2 (GalNAc)2 (Glc)1 (Cer)1. UDP-N-acetyl-D-galactosamine + iGb4-Cer <=> UDP + G02977 (R11322, EC 2.4.1.88). Catalysed by globoside alpha-N-acetylgalactosaminyltransferase: 109956078, 109972655.
Globotriaosylceramide => Lactosylceramide. H2O + Globotriaosylceramide <=> D-Galactose + Lactosylceramide (R05961, EC 3.2.1.22). Catalysed by alpha-galactosidase: gla (109956086).
Globoside => Globotriaosylceramide. H2O + Globoside <=> N-Acetyl-D-galactosamine + Globotriaosylceramide (R05963, EC 3.2.1.52). Catalysed by hexosaminidase: hexb (109967774).
(Gal)4 (GalNAc)1 (Glc)1 (GlcNAc)1 (Cer)1 => (Gal)4 (GalNAc)1 (Glc)1 (GlcNAc)1 (LFuc)1 (Cer)1. GDP-L-fucose + G00103 <=> GDP + G00104 (R05904, EC 2.4.1.152). Catalysed by 4-galactosyl-N-acetylglucosaminide 3-alpha-L-fucosyltransferase: fut9a (109968070).
Galactosylgloboside => Monosialylgalactosylgloboside. CMP-N-acetylneuraminate + Galactosylgloboside <=> CMP + Monosialylgalactosylgloboside (R05967, EC 2.4.3.2). Catalysed by beta-galactoside alpha-2,3-sialyltransferase (sialyltransferase 4A): 109973951; beta-galactoside alpha-2,3-sialyltransferase (sialyltransferase 4B): st3gal2 (109962514).
Monosialylgalactosylgloboside => V3(NeuAc)2-Gb5Cer. Monosialylgalactosylgloboside + CMP-N-acetylneuraminate <=> V3(NeuAc)2-Gb5Cer + CMP (R13175, EC 2.4.3.8). Catalysed by alpha-N-acetylneuraminate alpha-2,8-sialyltransferase (sialyltransferase 8A): st8sia1 (109959852).
Globoside => Forssman antigen. UDP-N-acetyl-D-galactosamine + Globoside <=> UDP + Forssman antigen (R05965, EC 2.4.1.88). Catalysed by globoside alpha-N-acetylgalactosaminyltransferase: 109956078, 109972655.
Forssman antigen => Globoside. H2O + Forssman antigen <=> N-Acetyl-D-galactosamine + Globoside (R05966, EC 3.2.1.49). Catalysed by alpha-N-acetylgalactosaminidase: 109973040, 109973819.
